Organism: Glycine max
Source: MapMan bin assignment (PLAZA 5.0)

Genes assigned to this bin (2):
- LOC100785628 (mediator of RNA polymerase II transcription subunit 8)
- LOC100809011 (mediator of RNA polymerase II transcription subunit 8)

MapMan bin: RNA biosynthesis > RNA polymerase II-dependent transcription > transcription co-activation > MEDIATOR complex > head module > component MED8
Identifier: 15.3.4.4.1.2
Parent bin: RNA biosynthesis > RNA polymerase II-dependent transcription > transcription co-activation > MEDIATOR complex > head module
